Pentose and glucuronate interconversions in Cardiobacterium valvarum F0432
Subsystem of AGORA2 Cardiobacterium valvarum F0432, a genome-scale metabolic model of Cardiobacterium valvarum F0432, version 2.01. It holds 4 reactions and 4 genes.

- D-ribulose 5-phosphate(2-) <-> D-Arabinose 5-phosphate in the cytosol. arabinose-5-phosphate isomerase (EC 5.3.1.13), encoded by HMPREF9080_RS03680.
- D-Mannonate + NAD+ <-> D-Fructuronate + H+ + NADH in the cytosol. Mannonate oxidoreductase (EC 1.1.1.57), encoded by HMPREF9080_RS08455.
- D-Mannonate -> 2-Dehydro-3-deoxy-D-gluconate + H2O in the cytosol. D-mannonate hydrolyase (EC 4.2.1.8), encoded by HMPREF9080_RS08475.
- 2-Dehydro-3-deoxy-D-gluconate + ATP -> 2-Dehydro-3-deoxy-D-gluconate 6-phosphate + ADP + H+ in the cytosol. 2-dehydro-3-deoxygluconokinase (EC 2.7.1.178, 2.7.1.45), encoded by HMPREF9080_RS08440.